Predicted complex MARCHF5-MFN1-MFN2-OR12D3
Organism: Homo sapiens
Complex Portal accession: CPX-19729

Components:
- MFN2 (Mitofusin-2, UniProt O95140)
- MFN1 (Mitofusin-1, UniProt Q8IWA4)
- MARCHF5 (E3 ubiquitin-protein ligase MARCHF5, UniProt Q9NX47)
- OR12D3 (Olfactory receptor 12D3, UniProt Q9UGF7)

hu.MAP: huMAP3_10451.1
Evidence: machine learning method evidence used in automatic assertion (ECO:0008004)